Other glycan degradation - Shewanella carassii
KEGG pathway scaa00511
Organism: Shewanella carassii (Prokaryotes > Bacteria > other Gammaproteobacteria > Shewanella)
Projected from a reference pathway through KEGG orthologs, so not all of it need apply to this organism.
Only part of this genome's gene assignments is listed here.
Class: Metabolism > Glycan biosynthesis and metabolism

Genes:
- hexB (TUM17387_28180): beta-N-acetylhexosaminidase [K12373; EC 3.2.1.52]
